Lipid IV(A) biosynthesis in Trabulsiella odontotermitis

Class: Glycolipid biosynthesis. Proteins placed by automatic annotation (unreviewed entries).

Sub-pathway: lipid IV(A) from (3R)-3-hydroxytetradecanoyl-[acyl-carrier-protein] and UDP-N-acetyl-alpha-D-glucosamine
Step 1 of 6: acyl-[acyl-carrier-protein]--UDP-N-acetylglucosamine O-acyltransferase (EC 2.3.1.129). Genes: lpxA (GM31_20315, A0A0L0GXJ2)
  a (3R)-hydroxyacyl-[ACP] + UDP-N-acetyl-alpha-D-glucosamine = a UDP-3-O-[(3R)-3-hydroxyacyl]-N-acetyl-alpha-D-glucosamine + holo-[ACP] [RHEA:67812]
Step 2 of 6: UDP-3-O-acyl-N-acetylglucosamine deacetylase (EC 3.5.1.108). Genes: lpxC (GM31_15590, A0A0L0GLV9)
  a UDP-3-O-[(3R)-3-hydroxyacyl]-N-acetyl-alpha-D-glucosamine + H2O = a UDP-3-O-[(3R)-3-hydroxyacyl]-alpha-D-glucosamine + acetate [RHEA:67816]
Step 3 of 6: UDP-3-O-(3-hydroxymyristoyl)glucosamine N-acyltransferase (EC 2.3.1.191). Genes: lpxD (GM31_20325, A0A0L0GVQ6)
  a UDP-3-O-[(3R)-3-hydroxyacyl]-alpha-D-glucosamine + a (3R)-hydroxyacyl-[ACP] = a UDP-2-N,3-O-bis[(3R)-3-hydroxyacyl]-alpha-D-glucosamine + holo-[ACP] + H(+) [RHEA:53836]
  UDP-3-O-[(3R)-3-hydroxytetradecanoyl]-alpha-D-glucosamine + (3R)-hydroxytetradecanoyl-[ACP] = UDP-2-N,3-O-bis[(3R)-3-hydroxytetradecanoyl]-alpha-D-glucosamine + holo-[ACP] + H(+) [RHEA:17817]
Step 4 of 6: UDP-2,3-diacylglucosamine diphosphatase (EC 3.6.1.54). Genes: lpxH (GM31_01680, A0A0L0GSK3)
  UDP-2-N,3-O-bis[(3R)-3-hydroxytetradecanoyl]-alpha-D-glucosamine + H2O = 2-N,3-O-bis[(3R)-3-hydroxytetradecanoyl]-alpha-D-glucosaminyl 1-phosphate + UMP + 2 H(+) [RHEA:25213]
Step 6 of 6: tetraacyldisaccharide 4'-kinase (EC 2.7.1.130). Genes: lpxK (GM31_16270, A0A0L0GZG0)
  a lipid A disaccharide + ATP = a lipid IVA + ADP + H(+) [RHEA:67840]
